Organism: Pan troglodytes

Receptors in cell-cell communication lists:
1. EFNA1: listed by ConnectomeDB2025; inferred from the human pair; PMID 15777695
2. EFNA2: listed by ConnectomeDB2025; inferred from the human pair; PMID 15777695
3. EFNA3: listed by ConnectomeDB2025; inferred from the human pair; PMID 15777695
4. EFNA4: listed by ConnectomeDB2025; inferred from the human pair; PMID 15777695
5. EFNA5: listed by ConnectomeDB2025; inferred from the human pair; PMID 15777695

Ligand: EPHA10